Organism: Lonicera japonica
Source: MapMan bin assignment (PLAZA 5.0)

Genes assigned to this bin (6):
Lj2A212G44, Lj4A70T33, Lj4C70G1, Lj5A73G69, Lj8A705T44, Lj8C258G9

MapMan bin: Nucleotide metabolism > purines > salvage pathway > adenine phosphoribosyltransferase
Identifier: 6.1.3.1
Parent bin: Nucleotide metabolism > purines > salvage pathway
